# Protein homeostasis > ubiquitin-proteasome system > ubiquitin-fold protein conjugation > ubiquitin conjugation (ubiquitylation) > polyubiquitination > ligating E3 protein (RGLG)

Organism: Pisum sativum
Source: MapMan bin assignment (PLAZA 5.0)

Genes assigned to this bin (8):
Psat1g015840 Psat1g082360 Psat3g099760 Psat4g142240 Psat5g060800 Psat5g092400 Psat5g117720 Psat7g058920

Identifier: 19.2.2.1.5.2
Parent bin: Protein homeostasis > ubiquitin-proteasome system > ubiquitin-fold protein conjugation > ubiquitin conjugation (ubiquitylation) > polyubiquitination
